UMP biosynthesis via salvage pathway in Gallibacterium salpingitidis

Class: Pyrimidine metabolism. Proteins placed by automatic annotation (unreviewed entries).

Sub-pathway: UMP from uracil
Step 1 of 1: uracil phosphoribosyltransferase (EC 2.4.2.9). Genes: upp (QS62_08945, A0A1A7PZ15)
  UMP + diphosphate = 5-phospho-alpha-D-ribose 1-diphosphate + uracil [RHEA:13017]

Sub-pathway: UMP from uridine
Step 1 of 1: uridine/cytidine kinase (EC 2.7.1.48). Genes: udk (QS62_10960, A0A1A7Q065)
  cytidine + ATP = CMP + ADP + H(+) [RHEA:24674]
  uridine + ATP = UMP + ADP + H(+) [RHEA:16825]
